Organism: Lactococcus fujiensis JCM 16395. Proteins placed by automatic annotation (unreviewed entries).

Sub-pathway: D-fructose 6-phosphate from N-acetylneuraminate
Step 3 of 5: N-acylglucosamine-6-phosphate 2-epimerase (EC 5.1.3.9). Genes: nanE (RT41_GL001649, A0A2A5RKS5)
  an N-acyl-D-glucosamine 6-phosphate = an N-acyl-D-mannosamine 6-phosphate [RHEA:23932]
Step 5 of 5: glucosamine-6-phosphate deaminase (EC 3.5.99.6). Genes: nagB (RT41_GL000352, A0A2A5RQ85)
  alpha-D-glucosamine 6-phosphate + H2O = beta-D-fructose 6-phosphate + NH4(+) [RHEA:12172]

Pathway: N-acetylneuraminate degradation (amino-sugar metabolism) in Lactococcus fujiensis JCM 16395.
